Organism: Sinorhizobium alkalisoli. Proteins placed by automatic annotation (unreviewed entries).

Sub-pathway: UDP-N-acetyl-alpha-D-glucosamine from N-acetyl-alpha-D-glucosamine 1-phosphate
Step 1 of 1: UDP-N-acetylglucosamine diphosphorylase (EC 2.7.7.23); glucosamine-1-phosphate N-acetyltransferase (EC 2.3.1.157). Genes: glmU (A8M32_03865, A0A1E3VGM2)
  N-acetyl-alpha-D-glucosamine 1-phosphate + UTP + H(+) = UDP-N-acetyl-alpha-D-glucosamine + diphosphate [RHEA:13509]
  alpha-D-glucosamine 1-phosphate + acetyl-CoA = N-acetyl-alpha-D-glucosamine 1-phosphate + CoA + H(+) [RHEA:13725]

Pathway: UDP-N-acetyl-alpha-D-glucosamine biosynthesis (nucleotide-sugar biosynthesis) in Sinorhizobium alkalisoli.
